Organism: Citrus clementina
Source: MapMan bin assignment (PLAZA 5.0)

Genes assigned to this bin (1):
- LOC18054289 (AP-5 complex subunit zeta-1)

MapMan bin: Vesicle trafficking > post-Golgi trafficking > clathrin coated vesicle (CCV) machinery > AP-5 cargo adaptor complex > large subunit zeta (AP5Z)
Identifier: 22.3.1.6.1
Parent bin: Vesicle trafficking > post-Golgi trafficking > clathrin coated vesicle (CCV) machinery > AP-5 cargo adaptor complex
